Chromatin organisation > nucleosome remodeling > SWR1 chromatin remodeling complex > SWR1/NuA4-complexes shared module
Citrus clementina, MapMan bin assignment (PLAZA 5.0)

Identifier: 12.4.4.7
Parent bin: Chromatin organisation > nucleosome remodeling > SWR1 chromatin remodeling complex
Child terms with annotated genes: Chromatin organisation > nucleosome remodeling > SWR1 chromatin remodeling complex > SWR1/NuA4-complexes shared module > component ARP4 (1); Chromatin organisation > nucleosome remodeling > SWR1 chromatin remodeling complex > SWR1/NuA4-complexes shared module > component YAF9 (2); Chromatin organisation > nucleosome remodeling > SWR1 chromatin remodeling complex > SWR1/NuA4-complexes shared module > recruitment factor component SWC4 (1)

Chromatin organisation > nucleosome remodeling > SWR1 chromatin remodeling complex > SWR1/NuA4-complexes shared module > component ARP4 (1):
- LOC18048743 (actin-related protein 4)

Chromatin organisation > nucleosome remodeling > SWR1 chromatin remodeling complex > SWR1/NuA4-complexes shared module > component YAF9 (2):
- LOC18034224 (transcription initiation factor TFIID subunit 14b)
- LOC18035922 (transcription initiation factor TFIID subunit 14b)

Chromatin organisation > nucleosome remodeling > SWR1 chromatin remodeling complex > SWR1/NuA4-complexes shared module > recruitment factor component SWC4 (1):
- LOC18049949 (SWR1-complex protein 4)
